Organism: Utricularia gibba
Source: MapMan bin assignment (PLAZA 5.0)

Component (1):
unitig_32.g10853

Component (2):
unitig_52.g17229, unitig_699.g19760

MapMan bin: Photosynthesis > photophosphorylation > cyclic electron flow > PGR5-PGRL1 complex
Identifier: 1.1.6.1
Parent bin: Photosynthesis > photophosphorylation > cyclic electron flow
Child terms with annotated genes: Photosynthesis > photophosphorylation > cyclic electron flow > PGR5-PGRL1 complex > component PGR5 (1); Photosynthesis > photophosphorylation > cyclic electron flow > PGR5-PGRL1 complex > component PGRL1 (2)
